Protein biosynthesis > ribosome biogenesis > small ribosomal subunit (SSU) > SSU processome > pre-40S ribosomal subunit nuclear assembly > assembly factor (SWA3/RH36)
Brassica napus, MapMan bin assignment (PLAZA 5.0)

Identifier: 17.1.3.2.1.14
Parent bin: Protein biosynthesis > ribosome biogenesis > small ribosomal subunit (SSU) > SSU processome > pre-40S ribosomal subunit nuclear assembly

Genes assigned to this bin (2):
- A09p60930
- C08p44530
